# Vesicle trafficking > Golgi-ER retrograde trafficking > vesicle tethering > COG tethering complex > component COG1

Organism: Prasinoderma coloniale
Source: MapMan bin assignment (PLAZA 5.0)

Genes assigned to this bin (1):
- PRCOL_00004619

Identifier: 22.2.3.1.1
Parent bin: Vesicle trafficking > Golgi-ER retrograde trafficking > vesicle tethering > COG tethering complex
